MapMan bin: Cytoskeleton organisation > microfilament network > actin polymerisation > Arp2/3 actin polymerization initiation complex > component ArpC2
Species: Brachypodium distachyon
Database: MapMan bin assignment (PLAZA 5.0)
Identifier: 20.2.2.1.4
Parent bin: Cytoskeleton organisation > microfilament network > actin polymerisation > Arp2/3 actin polymerization initiation complex

Genes assigned to this bin (2):
- LOC100827108 (actin-related protein 2/3 complex subunit 2A)
- LOC100837949 (protein ECERIFERUM 1)
